UMP biosynthesis via de novo pathway in Staphylococcus intermedius NCTC 11048

Class: Pyrimidine metabolism. Proteins placed by automatic annotation (unreviewed entries).

Sub-pathway: (S)-dihydroorotate from bicarbonate
Step 1 of 3: carbamoyl-phosphate synthase (glutamine-hydrolyzing) (EC 6.3.5.5); glutaminase (EC 3.5.1.2). Genes: carA (NCTC11048_02062, A0A380G773)
  hydrogencarbonate + L-glutamine + 2 ATP + H2O = carbamoyl phosphate + L-glutamate + 2 ADP + phosphate + 2 H(+) [RHEA:18633]
  L-glutamine + H2O = L-glutamate + NH4(+) [RHEA:15889]
Step 1 of 3: carbamoyl-phosphate synthase (glutamine-hydrolyzing) (EC 6.3.5.5); carbamoyl-phosphate synthase (ammonia) (EC 6.3.4.16). Genes: carB (NCTC11048_02061, A0A380G9M3)
  hydrogencarbonate + L-glutamine + 2 ATP + H2O = carbamoyl phosphate + L-glutamate + 2 ADP + phosphate + 2 H(+) [RHEA:18633]
  hydrogencarbonate + NH4(+) + 2 ATP = carbamoyl phosphate + 2 ADP + phosphate + 2 H(+) [RHEA:18029]
Step 2 of 3: aspartate carbamoyltransferase (EC 2.1.3.2). Genes: pyrB (NCTC11048_02064, A0A380G985)
  carbamoyl phosphate + L-aspartate = N-carbamoyl-L-aspartate + phosphate + H(+) [RHEA:20013]
Step 3 of 3: dihydroorotase (EC 3.5.2.3). Genes: pyrC (NCTC11048_02063, A0A380G7F6)
  (S)-dihydroorotate + H2O = N-carbamoyl-L-aspartate + H(+) [RHEA:24296]

Sub-pathway: orotate from (S)-dihydroorotate (NAD(+) route)
Step 1 of 1: dihydroorotate dehydrogenase (NAD(+)) (EC 1.3.1.14). Genes: pyrD (NCTC11048_02059, A0A380GAI7)
  (S)-dihydroorotate + NAD(+) = orotate + NADH + H(+) [RHEA:13513]
  (S)-dihydroorotate + A = orotate + AH2 [RHEA:18073]

Sub-pathway: UMP from orotate
Step 1 of 2: orotate phosphoribosyltransferase (EC 2.4.2.10). Genes: pyrE (NCTC11048_02057, A0A380G769)
  orotidine 5'-phosphate + diphosphate = orotate + 5-phospho-alpha-D-ribose 1-diphosphate [RHEA:10380]
Step 2 of 2: orotidine-5'-phosphate decarboxylase (EC 4.1.1.23). Genes: pyrF (NCTC11048_02058, A0A380G9G7)
  orotidine 5'-phosphate + H(+) = UMP + CO2 [RHEA:11596]

Not placed at a step:
Other members. Genes: pyrK (NCTC11048_02060, A0A380G8A9)
